L-histidine biosynthesis in Roseospirillum parvum

Class: Amino-acid biosynthesis. Proteins placed by automatic annotation (unreviewed entries).

Sub-pathway: L-histidine from 5-phospho-alpha-D-ribose 1-diphosphate
Step 1 of 9: ATP phosphoribosyltransferase (EC 2.4.2.17). Genes: hisG (SAMN05421742_106142, A0A1G8BY30)
  1-(5-phospho-beta-D-ribosyl)-ATP + diphosphate = 5-phospho-alpha-D-ribose 1-diphosphate + ATP [RHEA:18473]
Step 2 of 9: phosphoribosyl-ATP diphosphatase (EC 3.6.1.31). Genes: hisE (SAMN05421742_10893, A0A1G8DQX1)
  1-(5-phospho-beta-D-ribosyl)-ATP + H2O = 1-(5-phospho-beta-D-ribosyl)-5'-AMP + diphosphate + H(+) [RHEA:22828]
Step 3 of 9: phosphoribosyl-AMP cyclohydrolase (EC 3.5.4.19); phosphoribosyl-ATP diphosphatase (EC 3.6.1.31). Genes: hisI (SAMN05421742_11147, A0A1G8EUU0)
  1-(5-phospho-beta-D-ribosyl)-5'-AMP + H2O = 1-(5-phospho-beta-D-ribosyl)-5-[(5-phospho-beta-D-ribosylamino)methylideneamino]imidazole-4-carboxamide [RHEA:20049]
  1-(5-phospho-beta-D-ribosyl)-ATP + H2O = 1-(5-phospho-beta-D-ribosyl)-5'-AMP + diphosphate + H(+) [RHEA:22828]
Step 4 of 9: 1-(5-phosphoribosyl)-5-[(5-phosphoribosylamino)methylideneamino]imidazole-4-carboxamide isomerase (EC 5.3.1.16). Genes: hisA (SAMN05421742_10891, A0A1G8DRC7)
  1-(5-phospho-beta-D-ribosyl)-5-[(5-phospho-beta-D-ribosylamino)methylideneamino]imidazole-4-carboxamide = 5-[(5-phospho-1-deoxy-D-ribulos-1-ylimino)methylamino]-1-(5-phospho-beta-D-ribosyl)imidazole-4-carboxamide [RHEA:15469]
Step 5 of 9: imidazole glycerol-phosphate synthase (EC 4.3.2.10). Genes: SAMN05421742_101482 (A0A1G7V070), hisF (SAMN05421742_10892, A0A1G8DQU8)
  5-[(5-phospho-1-deoxy-D-ribulos-1-ylimino)methylamino]-1-(5-phospho-beta-D-ribosyl)imidazole-4-carboxamide + L-glutamine = D-erythro-1-(imidazol-4-yl)glycerol 3-phosphate + 5-amino-1-(5-phospho-beta-D-ribosyl)imidazole-4-carboxamide + L-glutamate + H(+) [RHEA:24793]
Step 5 of 9: imidazole glycerol-phosphate synthase (EC 4.3.2.10); glutaminase (EC 3.5.1.2). Genes: hisH (SAMN05421742_101483, A0A1G7UYX5), hisH (SAMN05421742_10890, A0A1G8DQJ4)
  5-[(5-phospho-1-deoxy-D-ribulos-1-ylimino)methylamino]-1-(5-phospho-beta-D-ribosyl)imidazole-4-carboxamide + L-glutamine = D-erythro-1-(imidazol-4-yl)glycerol 3-phosphate + 5-amino-1-(5-phospho-beta-D-ribosyl)imidazole-4-carboxamide + L-glutamate + H(+) [RHEA:24793]
  L-glutamine + H2O = L-glutamate + NH4(+) [RHEA:15889]
Step 6 of 9: imidazoleglycerol-phosphate dehydratase (EC 4.2.1.19). Genes: hisB (SAMN05421742_10889, A0A1G8DR43)
  D-erythro-1-(imidazol-4-yl)glycerol 3-phosphate = 3-(imidazol-4-yl)-2-oxopropyl phosphate + H2O [RHEA:11040]
Step 7 of 9: histidinol-phosphate transaminase (EC 2.6.1.9). Genes: hisC (SAMN05421742_106106, A0A1G8BS73)
  L-histidinol phosphate + 2-oxoglutarate = 3-(imidazol-4-yl)-2-oxopropyl phosphate + L-glutamate [RHEA:23744]
Step 8 of 9: histidinol-phosphatase (EC 3.1.3.15); inositol-phosphate phosphatase (EC 3.1.3.25). Genes: SAMN05421742_102389 (A0A1G7X0M6)
  L-histidinol phosphate + H2O = L-histidinol + phosphate [RHEA:14465]
  a myo-inositol phosphate + H2O = myo-inositol + phosphate [RHEA:24056]
Step 9 of 9: histidinol dehydrogenase (EC 1.1.1.23). Genes: hisD (SAMN05421742_106141, A0A1G8BWF2)
  L-histidinol + 2 NAD(+) + H2O = L-histidine + 2 NADH + 3 H(+) [RHEA:20641]

Not placed at a step:
Other members. Genes: hisZ (SAMN05421742_10330, A0A1G7XLU9)
